Tricarboxylic acid cycle in Kitasatospora cheerisanensis KCTC 2395

Class: Carbohydrate metabolism. Proteins placed by automatic annotation (unreviewed entries).

Sub-pathway: isocitrate from oxaloacetate
Step 1 of 2: citrate synthase (unknown stereospecificity) (EC 2.3.3.16); citrate (Si)-synthase (EC 2.3.3.1). Genes: KCH_54670 (A0A066YNJ1)
  oxaloacetate + acetyl-CoA + H2O = citrate + CoA + H(+) [RHEA:16845]
Step 2 of 2: aconitate hydratase (EC 4.2.1.3). Genes: KCH_27850 (A0A066YZY0)
  citrate = D-threo-isocitrate [RHEA:10336]

Sub-pathway: succinyl-CoA from 2-oxoglutarate (dehydrogenase route)
Step 1 of 1: dihydrolipoyllysine-residue succinyltransferase (EC 2.3.1.61); oxoglutarate dehydrogenase (succinyl-transferring) (EC 1.2.4.2); 2-oxoglutarate decarboxylase (EC 4.1.1.71); 2-hydroxy-3-oxoadipate synthase (EC 2.2.1.5). Genes: KCH_49930 (A0A066YZJ7)
  N(6)-[(R)-dihydrolipoyl]-L-lysyl-[protein] + succinyl-CoA = N(6)-[(R)-S(8)-succinyldihydrolipoyl]-L-lysyl-[protein] + CoA [RHEA:15213]
  N(6)-[(R)-lipoyl]-L-lysyl-[protein] + 2-oxoglutarate + H(+) = N(6)-[(R)-S(8)-succinyldihydrolipoyl]-L-lysyl-[protein] + CO2 [RHEA:12188]
  2-oxoglutarate + H(+) = succinate semialdehyde + CO2 [RHEA:10524]
  glyoxylate + 2-oxoglutarate + H(+) = 2-hydroxy-3-oxoadipate + CO2 [RHEA:14341]

Sub-pathway: succinate from succinyl-CoA (ligase route)
Step 1 of 1: succinate--CoA ligase (ADP-forming) (EC 6.2.1.5); succinate--CoA ligase (GDP-forming) (EC 6.2.1.4). Genes: sucD (KCH_32170, A0A066YU96), sucC (KCH_32180, A0A066YYP9)
  succinate + ATP + CoA = succinyl-CoA + ADP + phosphate [RHEA:17661]
  GTP + succinate + CoA = succinyl-CoA + GDP + phosphate [RHEA:22120]

Sub-pathway: fumarate from succinate (eukaryal route)
Step 1 of 1: succinate dehydrogenase (EC 1.3.5.1). Genes: KCH_31860 (A0A066YV33)
  a quinone + succinate = fumarate + a quinol [RHEA:40523]

Sub-pathway: (S)-malate from fumarate
Step 1 of 1: fumarate hydratase (EC 4.2.1.2). Genes: fumC (KCH_63040, A0A066YLD8)
  (S)-malate = fumarate + H2O [RHEA:12460]

Not placed at a step:
Other members. Genes: KCH_44170 (A0A066YQF6), KCH_31850 (A0A066Z416)
